Pathway: Nitrogen metabolism - Colwellia sp. PAMC 21821
KEGG pathway colw00910
Organism: Colwellia sp. PAMC 21821 (Prokaryotes > Bacteria > other Gammaproteobacteria > Colwellia)
Derived from the reference map by orthology, which does not show that the pathway is active here.
Class: Metabolism > Energy metabolism

The biological process of the nitrogen cycle is a complex interplay among different microorganisms catalyzing different reactions, where nitrogen is found in various oxidation states ranging from +5 in nitrate to -3 in ammonia. The core nitrogen cycle involves four reduction pathways and two oxidation pathways. Nitrogen fixation is the process of reducing atmospheric molecular nitrogen to ammonia, a biologically useful reduced form incorporated into amino acids and other vital compounds. The ability of fixing atmospheric nitrogen by the nitrogenase enzyme complex is present in restricted prokaryotes (diazotrophs). The other reduction pathways are assimilatory nitrate reduction and dissimilatory nitrate reduction both for conversion to ammonia, and denitrification. Denitrification is a respiration in which nitrate or nitrite is reduced as a terminal electron acceptor under low oxygen or anoxic conditions, producing gaseous nitrogen compounds (N2, NO and N2O) to the atmosphere. The two oxidation pathways are nitrification and anaerobic ammonium oxidation (anammox). Nitrification is the oxidation of ammonia (NH3) with oxygen into nitrite followed by the oxidation of nitrite into nitrate. The first step is performed by ammonia-oxidizing microorganisms (e.g., Nitrosomonas and Nitrosococcus) and the second step by nitrite-oxidizing microorganisms (e.g., Nitrobacter). Anammox is a biochemical process of oxidizing ammonium (NH4+) into dinitrogen gas (N2) using nitrite as an electron acceptor. It occurs in the anammoxosome, a membrane bound compartment inside the cytoplasm, of anammox bacteria (e.g., Planctomycetes).

Dissimilatory nitrate reduction, nitrate => ammonia (module M00530, complete in this genome):
(1) Nitrate => Nitrite. Nitrite + Acceptor + H2O <=> Nitrate + Reduced acceptor (R00798, EC 1.7.99.-). Catalysed by assimilatory nitrate reductase catalytic subunit: A3Q33_12235; nitrate reductase (cytochrome): A3Q33_14220; nitrate reductase (cytochrome), electron transfer subunit: A3Q33_14225. Alternatively: 2 Ferrocytochrome + Nitrate <=> 2 Ferricytochrome + Nitrite + H2O (R03071, EC 1.9.6.1). Catalysed by nitrate reductase (cytochrome): A3Q33_14220.
(2) Nitrite => Ammonia. Ammonia + 3 NAD+ + 2 H2O <=> Nitrite + 3 NADH + 3 H+ (R00787, EC 1.7.1.15, 1.7.1.4). Catalysed by nitrite reductase (NADH) large subunit: A3Q33_12215; nitrite reductase (NADH) small subunit: A3Q33_12210; nitrite reductase [NAD(P)H] large subunit: A3Q33_12230.

Further reactions:
Nitrite => Ammonia. Ammonia + 3 NADP+ + 2 H2O <=> Nitrite + 3 NADPH + 3 H+ (R00789, EC 1.7.1.4). Catalysed by nitrite reductase [NAD(P)H] large subunit: A3Q33_12230.
Ammonia => L-Glutamine. ATP + L-Glutamate + Ammonia <=> ADP + Orthophosphate + L-Glutamine (R00253, EC 6.3.1.2). Catalysed by glutamine synthetase: A3Q33_19455, glnA (A3Q33_10340), A3Q33_13835.
L-Glutamate <=> Ammonia. L-Glutamate + NAD+ + H2O <=> 2-Oxoglutarate + Ammonia + NADH + H+ (R00243, EC 1.4.1.2). Catalysed by glutamate dehydrogenase: A3Q33_18975.
L-Glutamate <=> Ammonia. L-Glutamate + NADP+ + H2O <=> 2-Oxoglutarate + Ammonia + NADPH + H+ (R00248, EC 1.4.1.13, 1.4.1.4). Catalysed by glutamate dehydrogenase (NADP+): A3Q33_13745; glutamate synthase (NADPH) large chain: gltB (A3Q33_06580), A3Q33_07135; glutamate synthase (NADPH) small chain: A3Q33_06585, gltD (A3Q33_07140).
L-Glutamine => L-Glutamate. 2 L-Glutamate + NADP+ <=> L-Glutamine + 2-Oxoglutarate + NADPH + H+ (R00114, EC 1.4.1.13). Catalysed by glutamate synthase (NADPH) large chain: gltB, A3Q33_07135; glutamate synthase (NADPH) small chain: A3Q33_06585, gltD.
CO2 => HCO3-. HCO3- + H+ <=> CO2 + H2O (R10092, EC 4.2.1.1). Catalysed by carbonic anhydrase: A3Q33_14330.
2-Nitropropane => Nitrite. Ethylnitronate + Oxygen + Reduced FMN <=> Acetaldehyde + Nitrite + FMN + H2O (R00025, EC 1.13.12.16). Catalysed by nitronate monooxygenase: A3Q33_00930.

Other genes on the map:
A3Q33_12225: MFS transporter [K02575]

Modules complete in this genome:
Dissimilatory nitrate reduction, nitrate => ammonia (M00530)
